MapMan bin: Phytohormone action > auxin > biosynthesis > indole-3-pyruvic acid (IPyA) pathway
Species: Ananas comosus
Database: MapMan bin assignment (PLAZA 5.0)
Identifier: 11.2.1.1
Parent bin: Phytohormone action > auxin > biosynthesis
Child terms with annotated genes: Phytohormone action > auxin > biosynthesis > indole-3-pyruvic acid (IPyA) pathway > tryptophan aminotransferase (1); Phytohormone action > auxin > biosynthesis > indole-3-pyruvic acid (IPyA) pathway > flavin-dependent monooxygenase (YUCCA) (12)

Phytohormone action > auxin > biosynthesis > indole-3-pyruvic acid (IPyA) pathway > tryptophan aminotransferase (1):
Aco027902

Phytohormone action > auxin > biosynthesis > indole-3-pyruvic acid (IPyA) pathway > flavin-dependent monooxygenase (YUCCA) (12):
Aco002404, Aco002405, Aco004234, Aco005574, Aco006912, Aco010742, Aco014634, LOC109710276, LOC109715011, LOC109717157, LOC109720089, LOC109721192
